D-ribose degradation in Aquila chrysaetos chrysaetos

Class: Carbohydrate metabolism. Proteins placed by automatic annotation (unreviewed entries).

Sub-pathway: D-ribose 5-phosphate from beta-D-ribopyranose
Step 2 of 2: ribokinase (EC 2.7.1.15). Genes: RBKS (A0A663ESH8)
  D-ribose + ATP = D-ribose 5-phosphate + ADP + H(+) [RHEA:13697]
